MapMan bin: Phytohormone action > salicylic acid > perception and signal transduction > receptor protein (NPR3/4)
Species: Panicum hallii
Database: MapMan bin assignment (PLAZA 5.0)
Identifier: 11.8.2.1
Parent bin: Phytohormone action > salicylic acid > perception and signal transduction

Genes assigned to this bin (2):
- Pahal.5G144800
- Pahal.9G141600
